Galactosylcyclitol biosynthesis

Organism: Juglans regia
Source: Plant Reactome R-JRE-1119341; GO: carbohydrate derivative biosynthetic process (GO:1901137)

Inferred computationally, by protein orthology, from the curated rice pathway; names of forms and residue numbers follow that pathway's proteins.

Part of: Secondary metabolism

Steps (the source gives no order):

1. D-ononitol+galactinol->D-galactosylononitol+myo-inositol
Reaction: D-ononitol + galactinol -> D-galactosylononitol + myo-inositol
Location: cytosol
Where:
  galactinol = alpha-D-galactosyl-(1->3)-1D-myo-inositol

2. D-pinitol+galactinol->galactopinitol A+myo-inositol
Reaction: D-pinitol + galactinol -> galactopinitol A + myo-inositol
Location: cytosol
Catalysed by: galactosyltransferase family, hexosyltransferase activity (EC 2.4.1)
Where:
  galactosyltransferase family = any of Homologues of galactosyltransferase family protein (LOC_OS06G07905.1), Homologues of galactosyltransferase (LOC_OS02G35870.1), LOC109011081
  Homologues of galactosyltransferase family protein (LOC_OS06G07905.1) = any of LOC108992198, LOC109002804
  Homologues of galactosyltransferase (LOC_OS02G35870.1) = any of Jr13_27070, LOC109013160

Genes (5): Jr13_27070, LOC108992198, LOC109002804, LOC109011081, LOC109013160